Cysteine and methionine metabolism in unclassified Clostridiales 2 (metagenomic species pangenome msp_1004)
Subsystem of Gut microbiome atlas model msp_1004, a genome-scale metabolic model of unclassified Clostridiales 2 (metagenomic species pangenome msp_1004). It holds 23 reactions.
The model file names no subsystems; reactions are grouped by the subsystem or pathway that their identifiers have in BiGG, VMH, KEGG or MetaCyc, so a group may be only a fragment of its pathway.

reaction | equation | compartment | EC | gene rule | PMID
rxn00143: S-Adenosyl-L-homocysteine homocysteinylribohydrolase | H2O + S-Adenosyl-homocysteine <=> Adenine + S-Ribosylhomocysteine | cytosol | 3.2.2.9 | - | -
rxn01021: Methylthioadenosine methylthioribohydrolase | H2O + 5-Methylthioadenosine <=> Adenine + 5-Methylthio-D-ribose | cytosol | 3.2.2.16, 3.2.2.9 | - | -
rxn01022: 5'-Methylthioadenosine:orthophosphate | Phosphate + H+ + 5-Methylthioadenosine <=> Adenine + methylthioribose-1-phosphate | cytosol | 2.4.2.28 | - | -
rxn03057: 5-Methylthio-5-deoxy-D-ribose-1-phosphate ketol-isomerase | methylthioribose-1-phosphate <=> methylthioribulose-1-phosphate | cytosol | 5.3.1.23 | - | -
rxn05104: S-Methyl-5-thio-D-ribulose-1-phosphate hydro-lyase | methylthioribulose-1-phosphate => H2O + 2,3-diketo5-methylthio-1-phosphopentane | cytosol | 4.2.1.109 | - | -
rxn05105: 2,3-diketo-5-methylthiopentyl-1-phosphate enolase | 2,3-diketo5-methylthio-1-phosphopentane <=> H+ + 2-Hydroxy-3-keto-5-methylthiopentenyl-1-phosphate | cytosol | 3.1.3.77 | - | -
rxn05106: 2-hydroxy-3-keto-5-methylthiopentenyl-1-phosphate phophatase | H2O + 2-Hydroxy-3-keto-5-methylthiopentenyl-1-phosphate => Phosphate + H+ + 1,2-dihydroxy-3-keto-5-methylthiopentene | cytosol | 3.1.3.77 | - | -
rxn05092: 1,2-dihydroxy-5-(methylthio)pent-1-en-3-one:oxygen oxidoreductase | O2 + 1,2-dihydroxy-3-keto-5-methylthiopentene => Formate + H+ + 4-methylthio 2-oxobutyrate | cytosol | 1.13.11.54 | - | -
rxn05108: 2-keto-4-methylthiobutyrate transamination | L-Glutamate + 4-methylthio 2-oxobutyrate <=> 2-Oxoglutarate + L-Methionine | cytosol | 2.6.1.5, 2.6.1.57 | - | -
rxn00126: ATP:L-methione S-adenosyltransferase | H2O + ATP + L-Methionine <=> Phosphate + PPi + S-Adenosyl-L-methionine | cytosol | 2.5.1.6 | - | -
rxn00127: S-Adenosyl-L-methionine carboxy-lyase | S-Adenosyl-L-methionine + H+ => CO2 + S-Adenosylmethioninamine | cytosol | 4.1.1.50 | - | -
rxn01406: S-Adenosylmethioninamine:putrescine 3-aminopropyltransferase | Putrescine + S-Adenosylmethioninamine => H+ + 5-Methylthioadenosine + Spermidine | cytosol | 2.5.1.16 | - | -
rxn02061: S-Adenosylmethioninamine:putrescine 3-aminopropyltransferase | Spermidine + S-Adenosylmethioninamine => H+ + 5-Methylthioadenosine + Spermine | cytosol | 2.5.1.16, 2.5.1.22 | - | -
rxn00456: L-Methionine methanethiol-lyase (deaminating) | H2O + L-Methionine <=> NH3 + 2-Oxobutyrate + MTTL | cytosol | 4.4.1.11 | - | -
rxn00426: L-Serine hydro-lyase (deaminating) | L-Serine <=> H2O + Dehydroalanine | cytosol | 4.3.1.17 | - | -
rxn00740: O-Succinyl-L-homoserine succinate-lyase (adding cysteine) | H2O + O-Succinyl-L-homoserine => NH3 + Succinate + H+ + 2-Oxobutyrate | cytosol | 2.5.1.48, 4.2.99.9 | - | -
rxn01735: L-Cystine Lysteine-lyase (deaminating) | H2O + L-Cystine <=> NH3 + Pyruvate + Thiocysteine | cytosol | 4.4.1.1, 4.4.1.8 | - | -
rxn02228: 3-Mercaptolactate:NAD+ oxidoreductase | NADH + H+ + Mercaptopyruvate => NAD + 3-Mercaptolactate | cytosol | 1.1.1.27 | - | -
rxn00566: L-Cysteine L-homocysteine-lyase (deaminating) | H2O + L-Cysteine => NH3 + Pyruvate + H2S | cytosol | 4.1.99.1, 4.4.1.1, 4.4.1.8 | - | -
rxn00649: O3-Acetyl-L-serine acetate-lyase (adding hydrogen sulfide) | H2S + O-Acetyl-L-serine => Acetate + H+ + L-Cysteine | cytosol | 2.5.1.47, 2.5.1.65, 4.2.99.8 | - | -
rxn02302: O-Acetyl-L-homoserine succinate-lyase (adding cysteine) | L-Cysteine + O-Acetyl-L-homoserine <=> Acetate + Cystathionine | cytosol | 2.5.1.49, 4.2.99.9 | - | -
rxn05957: O-Succinyl-L-homoserine succinate-lyase (adding cysteine) | H2S + O-Succinyl-L-homoserine => Succinate + H+ + Homocysteine | cytosol | 2.5.1.48, 4.2.99.9, 2.5.1.- | - | -
rxn00693: 5-Methyltetrahydrofolate:L-homocysteine S-methyltransferase | 5-Methyltetrahydrofolate + Homocysteine => L-Methionine + Tetrahydrofolate | cytosol | 2.1.1.13, 2.1.1.14 | - | -